A KEGG organism pathway
Organism: Vigna unguiculata (cowpea) (Eukaryotes > Plants > Eudicots > Pea family)
Derived from the reference map by orthology, which does not show that the pathway is active here.

## Genes
CPA (114186648): F-actin-capping protein subunit alpha [K10364]
CPB (114189949): probable F-actin-capping protein subunit beta [K10365]
ENO1 (114163156): enolase 1, chloroplastic [K01689; EC 4.2.1.11]
114181232: enolase-like [K01689; EC 4.2.1.11]
LOS2 (114186177): enolase [K01689; EC 4.2.1.11]
ENOC (114194643): cytosolic enolase 3 [K01689; EC 4.2.1.11]
FAC1 (114166561): AMP deaminase [K01490; EC 3.5.4.6]
114178258: probable AMP deaminase [K01490; EC 3.5.4.6]
SUN1 (114169715): SUN domain-containing protein 1 [K19347]
114176930: LIM domain-containing protein WLIM1-like [K28541]
114188892: LIM domain-containing protein WLIM2b-like [K28541]
114190879: LIM domain-containing protein WLIM1-like [K28541]
114193372: LIM domain-containing protein WLIM1-like [K28541]
114196277: LIM domain-containing protein WLIM1-like [K28541]
114196300: LIM domain-containing protein WLIM1-like [K28541]

Name of this pathway: Cytoskeleton in muscle cells - Vigna unguiculata (cowpea)
KEGG pathway vun04820
Class: Cellular Processes > Cell motility
